Pantothenate biosynthesis I

Organism: Oryza minuta
Source: Plant Reactome R-OMI-1119496; GO: pantothenate biosynthetic process (GO:0015940)

Inferred computationally, by protein orthology, from the curated rice pathway; names of forms and residue numbers follow that pathway's proteins.

Parent pathway: Cofactor biosyntheses

Steps in order:

1. Branched-chain amino acid aminotransferase
Reaction: 2OG + L-Val -> KIV + L-Glu
Location: cytosol
Catalyst: Homologues of aminotransferase domain containing protein (LOC_OS04G47190.1), branched-chain-amino-acid:2-oxoglutarate transaminase activity (EC 2.6.1.42)
Where:
  2OG = 2-oxoglutarate(2-)
  L-Val = L-valine zwitterion
  KIV = 3-methyl-2-oxobutanoate
  L-Glu = L-glutamate(1-)
  Homologues of aminotransferase domain containing protein (LOC_OS04G47190.1) = any of MiLcomp129036_c0_seq1, MiLcomp135152_c0_seq2, MiLcomp135175_c0_seq2, MiLcomp135175_c0_seq3, MiLcomp135152_c0_seq1, MiLcomp135175_c0_seq1, MiLcomp135175_c0_seq4
Follows, from another pathway: dihydroxy-acid dehydratase (in Valine biosynthesis)
Followed by: step 2

2. 3-methyl-2-oxobutanoate hydroxymethyltransferase
Reaction: 5,10-methylene-THF + KIV + H2O -> 2-dehydropantoate + THF
Location: cytosol
Catalyst: Homologues of 3-methyl-2-oxobutanoate hydroxymethyltransferase (LOC_OS01G12560.1), 3-methyl-2-oxobutanoate hydroxymethyltransferase activity (EC 2.1.2.11)
Where:
  5,10-methylene-THF = (6R)-5,10-methylenetetrahydrofolic acid
  2-dehydropantoate = 2-dehydropantoic acid
  THF = (6S)-5,6,7,8-tetrahydrofolate(2-)
  Homologues of 3-methyl-2-oxobutanoate hydroxymethyltransferase (LOC_OS01G12560.1) = any of MiLcomp136284_c0_seq2, MiLcomp136284_c0_seq1
Followed by: step 3

3. 2-dehydropantoate 2-reductase
Reaction: 2-dehydropantoate + NADPH + H+ -> L-pantoate + NADP+
Location: cytosol
Catalyst: Homologues of glycerol-3-phosphate dehydrogenase (LOC_OS07G12640.1), 2-dehydropantoate 2-reductase activity (EC 1.1.1.169)
Where:
  L-pantoate = (R)-pantoate
  Homologues of glycerol-3-phosphate dehydrogenase (LOC_OS07G12640.1) = any of MiLcomp136952_c0_seq8, MiLcomp136952_c0_seq7

Genes (11): MiLcomp129036_c0_seq1, MiLcomp135152_c0_seq1, MiLcomp135152_c0_seq2, MiLcomp135175_c0_seq1, MiLcomp135175_c0_seq2, MiLcomp135175_c0_seq3, MiLcomp135175_c0_seq4, MiLcomp136284_c0_seq1, MiLcomp136284_c0_seq2, MiLcomp136952_c0_seq7, MiLcomp136952_c0_seq8